Glyoxylate cycle in Pelagibacterium halotolerans B2

Class: Carbohydrate metabolism. Proteins placed by automatic annotation (unreviewed entries).

Sub-pathway: (S)-malate from isocitrate
Step 2 of 2: malate synthase (EC 2.3.3.9). Genes: glcB (KKY_2232, G4R6S7)
  glyoxylate + acetyl-CoA + H2O = (S)-malate + CoA + H(+) [RHEA:18181]
